MapMan bin: Protein homeostasis > proteolysis > serine-type peptidase activities > chloroplast Clp-type protease complex > chaperone component ClpC
Species: Triticum turgidum
Database: MapMan bin assignment (PLAZA 5.0)
Identifier: 19.4.2.9.4
Parent bin: Protein homeostasis > proteolysis > serine-type peptidase activities > chloroplast Clp-type protease complex

Genes assigned to this bin (8):
TRITD6Bv1G106320, TRITD2Bv1G143550, TRITD4Av1G175430, TRITD6Av1G102590, TRITD4Bv1G028350, TRITD5Bv1G064440, TRITD2Av1G174080, TRITD5Av1G085280
